# RNA processing > pre-RNA splicing > spliceosome-associated non-snRNP MOS4-associated complex (MAC) > associated components > component Prp17

Organism: Arabidopsis thaliana
Source: MapMan bin assignment (MapMan store resource 532)

Genes assigned to this bin (1):
- AT1G10580 (Transducin/WD40 repeat-like superfamily protein)

Identifier: 16.1.3.2.11
Parent bin: RNA processing > pre-RNA splicing > spliceosome-associated non-snRNP MOS4-associated complex (MAC) > associated components
